Carbohydrate metabolism > sucrose metabolism > biosynthesis > sucrose-phosphate synthase
Cenchrus purpureus, MapMan bin assignment (PLAZA 5.0)

Identifier: 3.1.2.7
Parent bin: Carbohydrate metabolism > sucrose metabolism > biosynthesis

Genes assigned to this bin (14):
GWHGAORA002762, GWHGAORA002772, GWHGAORA011551, GWHGAORA011557, GWHGAORA015617, GWHGAORA029338, GWHGAORA029471, GWHGAORA030450, GWHGAORA037755, GWHGAORA042483, GWHGAORA042486, GWHGAORA045960, GWHGAORA057142, GWHGAORA058590
